Amino acids and related molecules in Phoenicibacter massiliensis Marseille P3241
Subsystem of EMBL GEMs Phoenicibacter massiliensis Marseille P3241, a genome-scale metabolic model of Phoenicibacter massiliensis Marseille P3241. It holds 6 reactions and 5 genes.
The model file names no subsystems; reactions are grouped by the subsystem or pathway that their identifiers have in BiGG, VMH, KEGG or MetaCyc, so a group may be only a fragment of its pathway.

- N2-Acetyl-L-ornithine + H2O → Acetate + L Ornithine in the cytosol. Acetylornithine deacetylase (EC 3.5.1.14, 3.5.1.16), no gene assigned.
- N2-Acetyl-L-ornithine + L-Glutamate ⇌ N-Acetyl-L-glutamate + L Ornithine in the cytosol. Ornithine transacetylase (EC 2.3.1.35), encoded by WP_079535245.1.
- L-Glutamine + 5-[(5-phospho-1-deoxyribulos-1-ylamino)methylideneamino]-1-(5-phosphoribosyl)imidazole-4-carboxamide → 5-Amino-1-(5-Phospho-D-ribosyl)imidazole-4-carboxamide + D-erythro-1-(Imidazol-4-yl)glycerol 3-phosphate + L-Glutamate + 2 H+ in the cytosol. Imidazole glycerol 3 phosphate synthase (EC 2.4.2.-, 4.1.3.-, 4.3.2.), encoded by WP_079536550.1.
- D-erythro-1-(Imidazol-4-yl)glycerol 3-phosphate + H+ → H2O + 3-(Imidazol-4-yl)-2-oxopropyl phosphate in the cytosol. Imidazoleglycerol phosphate dehydratase (EC 4.2.1.19), encoded by WP_079536557.1.
- L-Glutamate + 3-(Imidazol-4-yl)-2-oxopropyl phosphate → 2-Oxoglutarate + H+ + L-Histidinol phosphate in the cytosol. Histidinol phosphate transaminase (EC 2.6.1.9), encoded by WP_079536554.1.
- H+ + H2O + 1-(5-Phosphoribosyl)-AMP → 1-(5-Phosphoribosyl)-5-[(5-phosphoribosylamino)methylideneamino]imidazole-4-carboxamide in the cytosol. Phosphoribosyl AMP cyclohydrolase (EC 3.5.4.19), encoded by WP_079536545.1.

Genes: WP_079536554.1, WP_079536550.1, WP_079536557.1, WP_079535245.1, WP_079536545.1